# Cell division > plastid division > plastidic peptidoglycan system > UDP-N-acetylmuramic acid pentapeptide formation > enzyme MurE

Organism: Spirodela polyrhiza
Source: MapMan bin assignment (MapMan store resource 545)

Genes assigned to this bin (1):
- spipo1g0029900

Identifier: 13.5.5.2.3
Parent bin: Cell division > plastid division > plastidic peptidoglycan system > UDP-N-acetylmuramic acid pentapeptide formation
